A KEGG organism pathway
Organism: Paenibacillus lautus (Prokaryotes > Bacteria > Bacilli > Paenibacillus)
The steps and any description are KEGG's general ones. This genome's genes are matched to them by orthology.

[Reaction sequence 1]
Step 1: D-Galactose <=> alpha-D-Galactose (R10619, EC 5.1.3.3). Catalysed by aldose 1-epimerase: D5F53_02650, D5F53_06165, D5F53_08820, D5F53_23090.
Step 2: alpha-D-Galactose => alpha-D-Galactose 1-phosphate. ATP + alpha-D-Galactose <=> ADP + alpha-D-Galactose 1-phosphate (R01092, EC 2.7.1.6). Catalysed by galactokinase: D5F53_21555.
Step 3: alpha-D-Galactose 1-phosphate + UDP-glucose <=> UDP-alpha-D-galactose + D-Glucose 1-phosphate. UDP-glucose + alpha-D-Galactose 1-phosphate <=> D-Glucose 1-phosphate + UDP-alpha-D-galactose (R00955, EC 2.7.7.12). Catalysed by UDPglucose--hexose-1-phosphate uridylyltransferase: D5F53_21545.
Step 4: UDP-alpha-D-galactose <=> UDP-glucose. UDP-glucose <=> UDP-alpha-D-galactose (R00291, EC 5.1.3.2). Catalysed by UDP-glucose 4-epimerase: D5F53_17220, galE (D5F53_21550).

[Further reactions]
- D-Galactonate => 2-Dehydro-3-deoxy-D-galactonate. D-Galactonate <=> 2-Dehydro-3-deoxy-D-galactonate + H2O (R03033, EC 4.2.1.6). Catalysed by galactonate dehydratase: D5F53_05985.
- D-Tagatose 6-phosphate <=> D-Tagatose 1,6-bisphosphate. D-Tagatose 6-phosphate + ATP <=> D-Tagatose 1,6-bisphosphate + ADP (R03236, EC 2.7.1.11). Catalysed by 6-phosphofructokinase 1: pfkA (D5F53_07140).
- D-Tagatose 6-phosphate <=> D-Tagatose 1,6-bisphosphate. CTP + D-Tagatose 6-phosphate <=> CDP + D-Tagatose 1,6-bisphosphate (R03237, EC 2.7.1.11). Catalysed by 6-phosphofructokinase 1: pfkA.
- D-Tagatose 6-phosphate <=> D-Tagatose 1,6-bisphosphate. UTP + D-Tagatose 6-phosphate <=> UDP + D-Tagatose 1,6-bisphosphate (R03238, EC 2.7.1.11). Catalysed by 6-phosphofructokinase 1: pfkA.
- D-Tagatose 6-phosphate <=> D-Tagatose 1,6-bisphosphate. ITP + D-Tagatose 6-phosphate <=> IDP + D-Tagatose 1,6-bisphosphate (R03239, EC 2.7.1.11). Catalysed by 6-phosphofructokinase 1: pfkA.
- D-Galactose <=> D-Tagatose (R13545, EC 5.3.1.4). Catalysed by L-arabinose isomerase: D5F53_05675, D5F53_21445.
- Lactose => alpha-D-Glucose + D-Galactose. Lactose + H2O <=> alpha-D-Glucose + D-Galactose (R01678, EC 3.2.1.23). Catalysed by beta-galactosidase: D5F53_06045, D5F53_15840, D5F53_16390, D5F53_25765; evolved beta-galactosidase subunit alpha: D5F53_23585.
- alpha-D-Glucose <=> alpha-D-Glucose 6-phosphate. ATP + alpha-D-Glucose <=> ADP + alpha-D-Glucose 6-phosphate (R01786, EC 2.7.1.2). Catalysed by glucokinase: D5F53_09840, D5F53_10655, D5F53_26910, D5F53_28680.
- Galactan => D-Galactose. Galactan + H2O <=> D-Galactose + Galactan (R01105, EC 3.2.1.23). Catalysed by beta-galactosidase: D5F53_06045, D5F53_15840, D5F53_16390, D5F53_25765; beta-galactosidase: D5F53_01935, D5F53_01965, D5F53_10465, D5F53_16580, D5F53_25420.
- alpha-D-Galactosyl-(1->3)-1D-myo-inositol <=> D-Galactose + myo-Inositol. alpha-D-Galactosyl-(1->3)-1D-myo-inositol + H2O <=> myo-Inositol + D-Galactose (R01194, EC 3.2.1.22). Catalysed by alpha-galactosidase: D5F53_22815; alpha-galactosidase: D5F53_01970, D5F53_08155, D5F53_08160, D5F53_08205.
- Sucrose + alpha-D-Galactosyl-(1->3)-1D-myo-inositol => Raffinose. alpha-D-Galactosyl-(1->3)-1D-myo-inositol + Sucrose <=> myo-Inositol + Raffinose (R02411, EC 2.4.1.82). Catalysed by raffinose synthase: D5F53_09845.
- Raffinose => Sucrose. Raffinose + H2O <=> D-Galactose + Sucrose (R01103, EC 3.2.1.22). Catalysed by alpha-galactosidase: D5F53_22815; alpha-galactosidase: D5F53_01970, D5F53_08155, D5F53_08160, D5F53_08205.
- Sucrose => D-Glucose + D-Fructose. Sucrose + H2O <=> D-Fructose + D-Glucose (R00801, EC 3.2.1.20, 3.2.1.26). Catalysed by alpha-glucosidase: D5F53_23880, D5F53_26130; beta-fructofuranosidase: D5F53_10915.
- Raffinose => Melibiose. Raffinose + H2O <=> Melibiose + D-Fructose (R02410, EC 3.2.1.26). Catalysed by beta-fructofuranosidase: D5F53_10915.
- Melibiose => D-Galactose + D-Glucose. Melibiose + H2O <=> D-Galactose + D-Glucose (R01101, EC 3.2.1.22). Catalysed by alpha-galactosidase: D5F53_22815; alpha-galactosidase: D5F53_01970, D5F53_08155, D5F53_08160, D5F53_08205.
- Stachyose => D-Galactose + Raffinose. Stachyose + H2O <=> Raffinose + D-Galactose (R03634, EC 3.2.1.22). Catalysed by alpha-galactosidase: D5F53_22815; alpha-galactosidase: D5F53_01970, D5F53_08155, D5F53_08160, D5F53_08205.
- Stachyose => D-Gal alpha 1->6D-Gal alpha 1->6D-Glucose. Stachyose + H2O <=> D-Gal alpha 1->6D-Gal alpha 1->6D-Glucose + D-Fructose (R03635, EC 3.2.1.26). Catalysed by beta-fructofuranosidase: D5F53_10915.
- D-Gal alpha 1->6D-Gal alpha 1->6D-Glucose => Melibiose + D-Galactose. D-Gal alpha 1->6D-Gal alpha 1->6D-Glucose + H2O <=> D-Galactose + Melibiose (R05549, EC 3.2.1.22). Catalysed by alpha-galactosidase: D5F53_22815; alpha-galactosidase: D5F53_01970, D5F53_08155, D5F53_08160, D5F53_08205.
- D-Glucose 1-phosphate <=> UDP-glucose. UTP + D-Glucose 1-phosphate <=> Diphosphate + UDP-glucose (R00289, EC 2.7.7.9). Catalysed by UTP--glucose-1-phosphate uridylyltransferase: galU (D5F53_00775), galU (D5F53_28040).
- D-Glucose 1-phosphate <=> alpha-D-Glucose 6-phosphate (R00959, EC 5.4.2.2). Catalysed by phosphoglucomutase: D5F53_00385, D5F53_26620.
- 3-beta-D-Galactosyl-sn-glycerol <=> Glycerol + D-Galactose. 3-beta-D-Galactosyl-sn-glycerol + H2O <=> D-Galactose + Glycerol (R01104, EC 3.2.1.22). Catalysed by alpha-galactosidase: D5F53_22815; alpha-galactosidase: D5F53_01970, D5F53_08155, D5F53_08160, D5F53_08205.
- Epimelibiose <=> D-Mannose + D-Galactose. Epimelibiose + H2O <=> D-Mannose + D-Galactose (R01329, EC 3.2.1.22). Catalysed by alpha-galactosidase: D5F53_22815; alpha-galactosidase: D5F53_01970, D5F53_08155, D5F53_08160, D5F53_08205.
- Melibiitol <=> D-Sorbitol + D-Galactose. Melibiitol + H2O <=> D-Sorbitol + D-Galactose (R02926, EC 3.2.1.22). Catalysed by alpha-galactosidase: D5F53_22815; alpha-galactosidase: D5F53_01970, D5F53_08155, D5F53_08160, D5F53_08205.

Name of this pathway: Galactose metabolism - Paenibacillus lautus
KEGG pathway plw00052
Class: Metabolism > Carbohydrate metabolism

[Modules complete in this genome]
- Galactose degradation, Leloir pathway, galactose => alpha-D-glucose-1P (M00632)
- UDP-Gal biosynthesis, Gal => UDP-Gal (M00554)
